One subsystem of KBase model GCF_000441555.1, a genome-scale metabolic model of Candidatus Profftella armatura: 5 reactions.
The model file names no subsystems; reactions are grouped by the subsystem or pathway that their identifiers have in BiGG, VMH, KEGG or MetaCyc, so a group may be only a fragment of its pathway.

- 2 H2O + NH3 + 3 Ubiquinone-8 => 2 H+ + Nitrite + 3 Ubiquinol-8 in the cytosol. nitrite Reductase (Ubiquinole-8, periplasm), no gene assigned.
- 2 H+ + Nitrite + Cytochrome c2+ => H2O + Cytochrome c3+ + NO in the cytosol. nitric-oxide:ferricytochrome-c oxidoreductase (EC 1.7.2.1), no gene assigned.
- 2 H2O + NH3 + 6 Cytochrome c3+ => 8 H+ + Nitrite + 6 Cytochrome c2+ in the cytosol. ammonia:ferricytochrome-c oxidoreductase (EC 1.7.2.2), no gene assigned.
- H2O + CO2 => H+ + H2CO3 in the cytosol. carbonate hydro-lyase (carbon-dioxide-forming) (EC 4.2.1.1), no gene assigned.
- 2 H2O + NH3 + 6 Oxidizedferredoxin => 8 H+ + Nitrite + 6 Reducedferredoxin in the cytosol. Ammonia:ferredoxin oxidoreductase (EC 1.7.7.1), no gene assigned.

Subsystem: Nitrogen metabolism